Cell cycle organisation > organelle division > mitochondrion and peroxisome division > PEX11-repression factor (FHA3)
Aquilegia oxysepala, MapMan bin assignment (PLAZA 5.0)

Identifier: 13.6.2.6
Parent bin: Cell cycle organisation > organelle division > mitochondrion and peroxisome division

Genes assigned to this bin (1):
- Aqoxy4G02560
